16S rRNA modification in Kiritimatiella glycovorans L21-Fru-AB

Genome GCF_001017655.1 (Other_Bacteria); 9 of 16 orthologous groups present.

- RsmA, 16S rRNA A1518 and A1519 N6-dimethyltransferase RsmA/KsgA/DIM1 (COG0030; EC 2.1.1.182): L21SP4_RS01050 (WP_256381209.1, 258 aa)
- RsmB, 16S rRNA C967 or C1407 C5-methylase, RsmB/RsmF family (COG0144; EC 2.1.1.176): L21SP4_RS06930 (WP_052881971.1, 431 aa), L21SP4_RS10520 (WP_052882614.1, 433 aa)
- RsmD, 16S rRNA G966 N2-methylase RsmD (COG0742; EC 2.1.1.171): L21SP4_RS11470 (WP_052882781.1, 185 aa)
- RsmE, 16S rRNA U1498 N3-methylase RsmE (COG1385; EC 2.1.1.193): L21SP4_RS00280 (WP_052880786.1, 248 aa), L21SP4_RS10660 (WP_052882638.1, 245 aa)
- RsmG, 16S rRNA G527 N7-methylase RsmG (COG0357; EC 2.1.1.170): L21SP4_RS00145 (WP_052880763.1, 220 aa)
- RmsH, 16S rRNA C1402 N4-methylase RsmH (COG0275; EC 2.1.1.199): L21SP4_RS08650 (WP_052882275.1, 328 aa)
- RsmI, 16S rRNA C1402 (ribose-2'-O) methylase RsmI (COG0313; EC 2.1.1.198): L21SP4_RS10685 (WP_052882643.1, 227 aa)
- RsuA, 16S rRNA U516 or 23S rRNA U2605 pseudouridylate synthase RsuA (COG1187; EC 5.4.99.19): L21SP4_RS05460 (WP_082116549.1, 259 aa), L21SP4_RS10260 (WP_052882566.1, 245 aa)
- YbeY, 16S rRNA maturation RNase YbeY (COG0319): L21SP4_RS04655 (WP_052881568.1, 133 aa)
Not found in this genome: RsmC (COG2813), RimM (COG0806), IMP4 (COG2136), Nop10 (COG2260), Tsr3 (COG2042), GAR1 (COG3277), RlmE (COG0293)
